Organism: Mus musculus (translated from human by orthology)

Regulation collected from pathway and interaction resources:
- Signalling regulators without a cited paper, each inhibits [this gene product]: Arrb1 [Cui2007, Wang]
- Signalling regulators without a cited paper, each activates [this gene product]: Cxcl12, Fzd1, Gngt1 [Cui2007, Wang]
- Ar (Androgen receptor) regulates transcription of [this gene product] [HTRIdb; PMID 20610535]
- Foxp3 (Forkhead box protein P3) regulates transcription of [this gene product] [HTRIdb; PMID 20554955]
- Binding partners, no direction known: Adcy1 [Cui2007, Wang]; Adrb2 [Cui2007, Wang]; [this gene product] [HINT, HPRD; PMID 8846222, 9737998]; Ccr3 [Cui2007, Wang]; Gnb1 [Cui2007, Wang]; Lpar3 [Cui2007, Wang]; Plcg1 [Cui2007, Wang]; Prb1a [Cui2007, Wang]; Prb1c [Cui2007, Wang]; Prp2 [Cui2007, Wang]; S1pr1 [Cui2007, Wang]

Target: Aga
Identifier: Q64191
Protein name: N(4)-(beta-N-acetylglucosaminyl)-L-asparaginase